Organism: Coprobacter secundus subsp. similis. Proteins placed by automatic annotation (unreviewed entries).

Member: 3-deoxy-8-phosphooctulonate synthase (EC 2.5.1.55). Genes: Cop2CBH44_00760 (A0A7G1HRY2)
  D-arabinose 5-phosphate + phosphoenolpyruvate + H2O = 3-deoxy-alpha-D-manno-2-octulosonate-8-phosphate + phosphate [RHEA:14053]

Pathway: lipopolysaccharide biosynthesis (bacterial outer membrane biogenesis) in Coprobacter secundus subsp. similis.
